Organism: Paenibacillus aquistagni. Proteins placed by automatic annotation (unreviewed entries).

Sub-pathway: AMP from IMP
Step 1 of 2: adenylosuccinate synthase (EC 6.3.4.4). Genes: purA (SAMN06295960_0239, A0A1X7I9J4)
  IMP + L-aspartate + GTP = N(6)-(1,2-dicarboxyethyl)-AMP + GDP + phosphate + 2 H(+) [RHEA:15753]
Step 2 of 2: adenylosuccinate lyase (EC 4.3.2.2). Genes: SAMN06295960_3814 (A0A1X7LMM2)
  (2S)-2-[5-amino-1-(5-phospho-beta-D-ribosyl)imidazole-4-carboxamido]succinate = 5-amino-1-(5-phospho-beta-D-ribosyl)imidazole-4-carboxamide + fumarate [RHEA:23920]
  N(6)-(1,2-dicarboxyethyl)-AMP = fumarate + AMP [RHEA:16853]

Pathway: AMP biosynthesis via de novo pathway (purine metabolism) in Paenibacillus aquistagni.
